Peptidoglycan biosynthesis in Auraticoccus monumenti

Class: Cell wall biogenesis. Proteins placed by automatic annotation (unreviewed entries).

Member: D-alanine--D-alanine ligase (EC 6.3.2.4). Genes: ddl (SAMN04489747_0815, A0A1G6U9Q2), ddl (SAMN04489747_3326, A0A1G7CNU0)
  2 D-alanine + ATP = D-alanyl-D-alanine + ADP + phosphate + H(+) [RHEA:11224]
Member: UDP-N-acetylmuramate dehydrogenase (EC 1.3.1.98). Genes: murB (SAMN04489747_1569, A0A1G6WZ07)
  UDP-N-acetyl-alpha-D-muramate + NADP(+) = UDP-N-acetyl-3-O-(1-carboxyvinyl)-alpha-D-glucosamine + NADPH + H(+) [RHEA:12248]
Member: glutamate racemase (EC 5.1.1.3). Genes: murI (SAMN04489747_2266, A0A1G6ZED1)
  L-glutamate = D-glutamate [RHEA:12813]
Member: UDP-N-acetylmuramoyl-L-alanine--D-glutamate ligase (EC 6.3.2.9). Genes: murD (SAMN04489747_3650, A0A1G7DNH0)
  UDP-N-acetyl-alpha-D-muramoyl-L-alanine + D-glutamate + ATP = UDP-N-acetyl-alpha-D-muramoyl-L-alanyl-D-glutamate + ADP + phosphate + H(+) [RHEA:16429]
Member: UDP-N-acetylmuramate--L-alanine ligase (EC 6.3.2.8). Genes: murC (SAMN04489747_3647, A0A1G7DM49)
  UDP-N-acetyl-alpha-D-muramate + L-alanine + ATP = UDP-N-acetyl-alpha-D-muramoyl-L-alanine + ADP + phosphate + H(+) [RHEA:23372]
Member: UDP-N-acetylmuramoyl-L-alanyl-D-glutamate--2,6-diaminopimelate ligase (EC 6.3.2.13). Genes: murE (SAMN04489747_3653, A0A1G7DMS7)
  UDP-N-acetyl-alpha-D-muramoyl-L-alanyl-D-glutamate + meso-2,6-diaminopimelate + ATP = UDP-N-acetyl-alpha-D-muramoyl-L-alanyl-gamma-D-glutamyl-meso-2,6-diaminopimelate + ADP + phosphate + H(+) [RHEA:23676]
Member: UDP-N-acetylmuramoyl-tripeptide--D-alanyl-D-alanine ligase (EC 6.3.2.10). Genes: murF (SAMN04489747_3652, A0A1G7DMR8)
  D-alanyl-D-alanine + UDP-N-acetyl-alpha-D-muramoyl-L-alanyl-gamma-D-glutamyl-meso-2,6-diaminopimelate + ATP = UDP-N-acetyl-alpha-D-muramoyl-L-alanyl-gamma-D-glutamyl-meso-2,6-diaminopimeloyl-D-alanyl-D-alanine + ADP + phosphate + H(+) [RHEA:28374]
Member: phospho-N-acetylmuramoyl-pentapeptide-transferase (EC 2.7.8.13). Genes: mraY (SAMN04489747_2969, A0A1G7BKI2), mraY (SAMN04489747_3651, A0A1G7DMJ7)
  UDP-N-acetyl-alpha-D-muramoyl-L-alanyl-gamma-D-glutamyl-meso-2,6-diaminopimeloyl-D-alanyl-D-alanine + di-trans,octa-cis-undecaprenyl phosphate = di-trans,octa-cis-undecaprenyl diphospho-N-acetyl-alpha-D-muramoyl-L-alanyl-D-glutamyl-meso-2,6-diaminopimeloyl-D-alanyl-D-alanine + UMP [RHEA:28386]
Member: undecaprenyldiphospho-muramoylpentapeptide beta-N-acetylglucosaminyltransferase (EC 2.4.1.227). Genes: murG (SAMN04489747_3648, A0A1G7DM28)
  di-trans,octa-cis-undecaprenyl diphospho-N-acetyl-alpha-D-muramoyl-L-alanyl-D-glutamyl-meso-2,6-diaminopimeloyl-D-alanyl-D-alanine + UDP-N-acetyl-alpha-D-glucosamine = di-trans,octa-cis-undecaprenyl diphospho-[N-acetyl-alpha-D-glucosaminyl-(1->4)]-N-acetyl-alpha-D-muramoyl-L-alanyl-D-glutamyl-meso-2,6-diaminopimeloyl-D-alanyl-D-alanine + UDP + H(+) [RHEA:31227]
Member: lipid II isoglutaminyl synthase (glutamine-hydrolyzing) (EC 6.3.5.13); glutaminase (EC 3.5.1.2). Genes: gatD (SAMN04489747_4097, A0A1G7EZQ6)
  beta-D-GlcNAc-(1->4)-Mur2Ac(oyl-L-Ala-gamma-D-Glu-L-Lys-D-Ala-D-Ala)-di-trans,octa-cis-undecaprenyl diphosphate + L-glutamine + ATP + H2O = beta-D-GlcNAc-(1->4)-Mur2Ac(oyl-L-Ala-D-isoglutaminyl-L-Lys-D-Ala-D-Ala)-di-trans,octa-cis-undecaprenyl diphosphate + L-glutamate + ADP + phosphate + H(+) [RHEA:57928]
  L-glutamine + H2O = L-glutamate + NH4(+) [RHEA:15889]
Member: lipid II isoglutaminyl synthase (glutamine-hydrolyzing) (EC 6.3.5.13). Genes: murT (SAMN04489747_4096, A0A1G7EZJ8)
  beta-D-GlcNAc-(1->4)-Mur2Ac(oyl-L-Ala-gamma-D-Glu-L-Lys-D-Ala-D-Ala)-di-trans,octa-cis-undecaprenyl diphosphate + L-glutamine + ATP + H2O = beta-D-GlcNAc-(1->4)-Mur2Ac(oyl-L-Ala-D-isoglutaminyl-L-Lys-D-Ala-D-Ala)-di-trans,octa-cis-undecaprenyl diphosphate + L-glutamate + ADP + phosphate + H(+) [RHEA:57928]
  beta-D-GlcNAc-(1->4)-Mur2Ac(oyl-L-Ala-gamma-D-O-P-Glu-L-Lys-D-Ala-D-Ala)-di-trans,octa-cis-undecaprenyl diphosphate + NH4(+) = beta-D-GlcNAc-(1->4)-Mur2Ac(oyl-L-Ala-D-isoglutaminyl-L-Lys-D-Ala-D-Ala)-di-trans,octa-cis-undecaprenyl diphosphate + phosphate + H(+) [RHEA:57932]
  beta-D-GlcNAc-(1->4)-Mur2Ac(oyl-L-Ala-gamma-D-Glu-L-Lys-D-Ala-D-Ala)-di-trans,octa-cis-undecaprenyl diphosphate + ATP = beta-D-GlcNAc-(1->4)-Mur2Ac(oyl-L-Ala-gamma-D-O-P-Glu-L-Lys-D-Ala-D-Ala)-di-trans,octa-cis-undecaprenyl diphosphate + ADP [RHEA:59488]
Other members. Genes: SAMN04489747_3971 (A0A1G7EJV1)
